Organism: Setaria viridis
Source: MapMan bin assignment (PLAZA 5.0)

Component (2):
LOC117835667 LOC117844476

Component (1):
LOC117840088

MapMan bin: External stimuli response > symbiont > symbiosis signalling pathway > NSP1-NSP2 nodulation initiation complex
Identifier: 26.10.1.6
Parent bin: External stimuli response > symbiont > symbiosis signalling pathway
Child terms with annotated genes: External stimuli response > symbiont > symbiosis signalling pathway > NSP1-NSP2 nodulation initiation complex > component NSP1 (2); External stimuli response > symbiont > symbiosis signalling pathway > NSP1-NSP2 nodulation initiation complex > component NSP2 (1)
